Fatty acid beta-oxidation in Aeoliella mucimassa

Class: Lipid metabolism. Proteins placed by automatic annotation (unreviewed entries).

Member: 3-hydroxyacyl-CoA dehydrogenase (EC 1.1.1.35). Genes: fadB (Pan181_50110, A0A518AVN9)
  a (3S)-3-hydroxyacyl-CoA + NAD(+) = a 3-oxoacyl-CoA + NADH + H(+) [RHEA:22432]
